Urea degradation in Acidianus manzaensis

Class: Nitrogen metabolism. Proteins placed by automatic annotation (unreviewed entries).

Sub-pathway: CO(2) and NH(3) from urea (urease route)
Step 1 of 1: urease (EC 3.5.1.5). Genes: ureC (B6F84_04790, A0A1W6JYL8), ureAB (B6F84_04795, A0A1W6JYU5)
  urea + 2 H2O + H(+) = hydrogencarbonate + 2 NH4(+) [RHEA:20557]
